RNA processing > RNA 5'-end capping > mRNA capping enzyme
Citrus clementina, MapMan bin assignment (PLAZA 5.0)

Identifier: 16.1.1
Parent bin: RNA processing > RNA 5'-end capping

Genes assigned to this bin (1):
- LOC18039671 (mRNA-capping enzyme)
